Clusters of the STRING functional association network
Organism: Streptomyces coelicolor A3(2)

Mixed, incl. Carbonate dehydratase activity, and SLC26A/SulP transporter: SCO1315, SCO1601, SCO2093, SCO3562, SCO3721, SCO6054, SCO6055, SCO6056, SCO6057, SCO6058, SCO6059
Mixed, incl. SLC26A/SulP transporter, and Carbonic anhydrase, prokaryotic-like, conserved site: SCO6054, SCO6055, SCO6056, SCO6058, SCO6059
Mixed, incl. aminoacyl-tRNA hydrolase activity, and Ser/Gly rich, Cys interspersed, C-terminal domain: SCO6044, SCO6045, SCO6046, SCO6047, SCO6048
Lipid catabolic process, and Phenylalanine metabolism: SCO0364, SCO0729, SCO0984, SCO1081, SCO1082, SCO1209, SCO1324, SCO1393, SCO1428, SCO1591, SCO1750, SCO1838, SCO2726, SCO2774, SCO2778, SCO2779, SCO3051, SCO3079, SCO3247, SCO3833, SCO3834, SCO3835, SCO4384, SCO4502, SCO4930, SCO5144, SCO5385, SCO5399, SCO5459, SCO5979, SCO5980, SCO5982, SCO5983, SCO5984, SCO5985, SCO5986, SCO6026, SCO6027, SCO6475, SCO6701, SCO6702, SCO6703, SCO6731, SCO6732, SCO6748, SCO6788, SCO6789, SCO6791, SCO6966, SCO6967, SCO6968, SCO6969, SCO7066, SCO7469, SCO7470, SCO7471, SCO7472, SCO7473, SCO7474, SCO7475
Mixed, incl. Benzoate degradation, and Enoyl-CoA hydratase/isomerase: SCO0364, SCO0729, SCO0984, SCO1081, SCO1082, SCO1209, SCO1324, SCO1393, SCO1428, SCO1591, SCO1750, SCO1838, SCO2726, SCO2774, SCO2778, SCO2779, SCO3051, SCO3079, SCO3247, SCO4384, SCO4502, SCO4930, SCO5144, SCO5385, SCO5399, SCO5459, SCO5979, SCO5980, SCO5982, SCO5983, SCO5984, SCO5985, SCO5986, SCO6026, SCO6027, SCO6475, SCO6701, SCO6702, SCO6703, SCO6731, SCO6732, SCO6748, SCO6788, SCO6789, SCO6791, SCO6966, SCO6967, SCO6968, SCO6969, SCO7066
Mostly uncharacterized, incl. Extracellular matrix structural constituent, and Bacteriophage T4, Gp19, tail tube: SCO0176, SCO0990, SCO0991, SCO0992, SCO0993, SCO0994, SCO0995, SCO2242, SCO2243, SCO3088, SCO3285, SCO3286, SCO3287, SCO3289, SCO3290, SCO4241, SCO4242, SCO4243, SCO4244, SCO4245, SCO4246, SCO4247, SCO4248, SCO4249, SCO4250, SCO4251, SCO4252, SCO4253, SCO4256, SCO4257, SCO4258, SCO4259, SCO4260, SCO4261, SCO4262, SCO4263, SCO5165, SCO5166, SCO5167, SCO6121, SCO6122, SCO6637, SCO6638, SCO6839, SCO6840, SCO7213, SCO7826
Mostly uncharacterized, incl. Extracellular matrix structural constituent, and Bacteriophage T4, Gp19, tail tube: SCO0176, SCO2242, SCO2243, SCO4241, SCO4242, SCO4243, SCO4244, SCO4245, SCO4246, SCO4247, SCO4248, SCO4249, SCO4250, SCO4251, SCO4252, SCO4253, SCO4256, SCO4257, SCO4258, SCO4259, SCO4260, SCO4261, SCO4262, SCO4263, SCO6121, SCO6122, SCO6839, SCO6840, SCO7213, SCO7826
Mixed, incl. Extracellular matrix structural constituent, and Bacteriophage T4, Gp19, tail tube: SCO4241, SCO4242, SCO4243, SCO4244, SCO4245, SCO4246, SCO4247, SCO4248, SCO4249, SCO4250, SCO4251, SCO4252, SCO4253, SCO4256, SCO4257, SCO4258, SCO4259, SCO4260, SCO4261, SCO4262, SCO4263
Mixed, incl. Benzoate degradation, and Enoyl-CoA hydratase/isomerase: SCO0364, SCO0729, SCO0984, SCO1081, SCO1082, SCO1209, SCO1324, SCO1393, SCO1428, SCO1591, SCO1750, SCO1838, SCO2726, SCO2774, SCO2778, SCO2779, SCO3051, SCO3079, SCO3247, SCO4384, SCO4502, SCO4930, SCO5144, SCO5385, SCO5399, SCO5459, SCO6026, SCO6027, SCO6475, SCO6701, SCO6702, SCO6703, SCO6731, SCO6732, SCO6748, SCO6788, SCO6789, SCO6791, SCO6966, SCO6967, SCO6968, SCO6969, SCO7066
Mixed, incl. Extracellular matrix structural constituent, and Bacteriophage T4, Gp19, tail tube: SCO4243, SCO4244, SCO4245, SCO4246, SCO4247, SCO4248, SCO4251, SCO4252, SCO4253, SCO4256, SCO4257, SCO4258, SCO4259, SCO4260, SCO4261
Mixed, incl. Bacteriophage T4, Gp19, tail tube, and Extracellular matrix structural constituent: SCO4243, SCO4244, SCO4245, SCO4246, SCO4247, SCO4248, SCO4251, SCO4252, SCO4253, SCO4256
Mixed, incl. Bacteriophage T4, Gp19, tail tube, and Lysin motif: SCO4243, SCO4244, SCO4245, SCO4247, SCO4248
Benzoate degradation, and Enoyl-CoA hydratase/isomerase: SCO0364, SCO0729, SCO0984, SCO1081, SCO1082, SCO1209, SCO1324, SCO1393, SCO1428, SCO1591, SCO1750, SCO1838, SCO2774, SCO2778, SCO2779, SCO3051, SCO3079, SCO3247, SCO4384, SCO4502, SCO4930, SCO5144, SCO5385, SCO5399, SCO5459, SCO6026, SCO6027, SCO6475, SCO6701, SCO6702, SCO6703, SCO6731, SCO6732, SCO6748, SCO6788, SCO6789, SCO6791, SCO7066
Benzoate degradation, and Enoyl-CoA hydratase/isomerase: SCO0364, SCO0729, SCO0984, SCO1209, SCO1324, SCO1393, SCO1591, SCO1750, SCO1838, SCO2774, SCO2778, SCO2779, SCO3051, SCO3079, SCO3247, SCO4384, SCO4502, SCO4930, SCO5144, SCO5385, SCO5399, SCO5459, SCO6026, SCO6027, SCO6475, SCO6701, SCO6702, SCO6703, SCO6731, SCO6732, SCO6748, SCO6788, SCO6789
Lipid oxidation, and Coenzyme A transferase: SCO0984, SCO1324, SCO1393, SCO1750, SCO2774, SCO2778, SCO3247, SCO4502, SCO5399, SCO6026, SCO6027, SCO6475, SCO6701, SCO6702, SCO6703, SCO6731, SCO6732, SCO6788, SCO6789
Mixed, incl. Anthrone oxygenase, and CYTH-like domain superfamily: SCO0176, SCO2242, SCO2243, SCO6121, SCO6122, SCO7826
Mostly uncharacterized, incl. Flotillin family, and Domain of unknown function DUF262: SCO0990, SCO0991, SCO0992, SCO0993, SCO0994, SCO0995, SCO3088, SCO3285, SCO3286, SCO3287, SCO3289, SCO3290, SCO6637, SCO6638
Synthesis and degradation of ketone bodies, and Geraniol degradation: SCO0984, SCO1393, SCO2778, SCO6701, SCO6702, SCO6703, SCO6732, SCO6788
Mixed, incl. Flotillin family, and Domain of unknown function DUF262: SCO3088, SCO3285, SCO3286, SCO6637, SCO6638
Mixed, incl. Mycolic acid cyclopropane synthetase, and BL00235/CARNS1, N-terminal: SCO0991, SCO0992, SCO0993, SCO0994, SCO0995
Mostly uncharacterized, incl. Fluorobenzoate degradation, and Aminoacyltransferase activity: SCO0730, SCO1281, SCO1282, SCO1283, SCO1285, SCO1286, SCO1287, SCO1288, SCO1289, SCO1290, SCO1291, SCO1292, SCO1293, SCO1305, SCO1306, SCO1307, SCO4217, SCO4218, SCO4219, SCO6439, SCO6440, SCO6441, SCO6443, SCO6445, SCO6446, SCO6672, SCO6673, SCO7359, SCO7360, SCO7361, SCO7583, SCO7647
Mostly uncharacterized, incl. Aminoacyltransferase activity, and Metallo-dependent phosphatase-like: SCO0730, SCO1281, SCO1282, SCO1283, SCO1285, SCO1286, SCO1287, SCO1288, SCO1289, SCO1290, SCO1291, SCO1292, SCO1293, SCO1305, SCO1306, SCO1307, SCO6439, SCO6440, SCO6441, SCO6443, SCO6445, SCO6446, SCO6672, SCO6673, SCO7583, SCO7647
Mostly uncharacterized, incl. Cellulase, Ig-like domain, and Putative metallopeptidase domain: SCO0730, SCO1305, SCO1306, SCO1307, SCO6439, SCO6440, SCO6441, SCO6443, SCO6445, SCO6446, SCO6672, SCO6673, SCO7583, SCO7647
Mixed, incl. Cellulase, Ig-like domain, and Putative metallopeptidase domain: SCO0730, SCO1305, SCO1306, SCO1307, SCO6672, SCO6673, SCO7583
Mixed, incl. EF-hand, calcium binding motif, and Methyltransferase Ppm1/Ppm2/Tcmp: SCO6439, SCO6440, SCO6441, SCO6443, SCO7647
Mixed, incl. Aminoacyltransferase activity, and SWIM zinc finger: SCO1281, SCO1282, SCO1283, SCO1285, SCO1286, SCO1287, SCO1288, SCO1289, SCO1290, SCO1291, SCO1292, SCO1293
Mixed, incl. Riboflavin reductase (NADPH) activity, and Phosphatidylglycerol lysyltransferase, C-terminal: SCO1281, SCO1282, SCO1283, SCO1285, SCO1286, SCO1287, SCO1288
Mixed, incl. SWIM zinc finger, and PhoD-like phosphatase, N-terminal domain: SCO1289, SCO1290, SCO1291, SCO1292, SCO1293
Mixed, incl. Fluorobenzoate degradation, and Telomere recombination: SCO4217, SCO4218, SCO4219, SCO7359, SCO7360, SCO7361
Mixed, incl. Family of unknown function DUF5682, and Domain of unknown function DUF4132: SCO1181, SCO1182, SCO1183, SCO1184, SCO1185, SCO1186, SCO1764, SCO3299, SCO3300, SCO3301, SCO3302, SCO4802, SCO4803, SCO4804, SCO4805, SCO4806, SCO4807, SCO6686, SCO6687, SCO6688, SCO6689, SCP1.137c, SCP1.140
Mixed, incl. Family of unknown function DUF5682, and AAA domain (dynein-related subfamily): SCO1181, SCO1182, SCO1183, SCO1184, SCO1185, SCO1186, SCO1764, SCO4802, SCO4803, SCO4804, SCO4805, SCO4806, SCO4807
Mixed, incl. Family of unknown function DUF5682, and Uncharacterised protein family CoxE-like: SCO4802, SCO4803, SCO4804, SCO4805, SCO4806
Mixed, incl. Domain of unknown function DUF4132, and Family of unknown function DUF5682: SCO1181, SCO1182, SCO1183, SCO1184, SCO1185
Mixed, incl. Protein of unknown function (DUF2637), and RNA ligase activity: SCO3299, SCO3300, SCO3301, SCO3302, SCP1.137c, SCP1.140
Mostly uncharacterized, incl. Arginine and proline metabolism, and L-methionine salvage from methylthioadenosine: SCO0426, SCO0427, SCO0428, SCO1284, SCO1605, SCO1606, SCO1984, SCO2455, SCO2456, SCO2457, SCO2458, SCO2459, SCO2770, SCO3014, SCO3188, SCO3458, SCO3459, SCO3460, SCO3461, SCO3462, SCO3463, SCO3464, SCO3465, SCO3655, SCO3739, SCO3742, SCO3743, SCO3744, SCO3745, SCO3746, SCO3747, SCO4010, SCO4093, SCO4094, SCO4095, SCO4097, SCO4279, SCO6033, SCO6034, SCO6035, SCO6036, SCO6037, SCO6124, SCO6125, SCO6319, SCO6382
Mixed, incl. Arginine and proline metabolism, and L-methionine salvage from methylthioadenosine: SCO0426, SCO0427, SCO0428, SCO1284, SCO1984, SCO2455, SCO2770, SCO3014, SCO3188, SCO3458, SCO3459, SCO3460, SCO3461, SCO3462, SCO3463, SCO3464, SCO3465, SCO3655, SCO3739, SCO3742, SCO3743, SCO3744, SCO3745, SCO3746, SCO3747, SCO4279, SCO6033, SCO6034, SCO6035, SCO6036, SCO6037
Mixed, incl. Transferase 1, rSAM/selenodomain-associated, and Oxidoreductase activity, acting on a sulfur group of donors, NAD(P) as acceptor: SCO0426, SCO0427, SCO0428, SCO3458, SCO3459, SCO3460, SCO3461, SCO3462, SCO3464, SCO3465, SCO3739, SCO3742, SCO3743, SCO3744, SCO3745, SCO3746, SCO3747
Mixed, incl. Transferase 1, rSAM/selenodomain-associated, and Oxidoreductase molybdopterin binding domain: SCO3739, SCO3742, SCO3743, SCO3744, SCO3745, SCO3746, SCO3747
Mixed, incl. Transferase 1, rSAM/selenodomain-associated, and Pyridine nucleotide-disulphide oxidoreductase, class I, active site: SCO3460, SCO3461, SCO3462, SCO3464, SCO3465
Mixed, incl. L-methionine salvage from methylthioadenosine, and Polyamine biosynthesis: SCO1284, SCO1984, SCO2455, SCO2770, SCO3014, SCO3188, SCO3463, SCO3655, SCO4279, SCO6033, SCO6034, SCO6035, SCO6036, SCO6037
